Organism: Maylandia zebra. Proteins placed by automatic annotation (unreviewed entries).

Member: 4-hydroxybenzoate polyprenyltransferase (EC 2.5.1.39). Genes: ENSMZEG00005021589.1 (A0A3P9D3L0)
  menadiol + (2E,6E,10E)-geranylgeranyl diphosphate = menaquinol-4 + diphosphate [RHEA:74083]
  all-trans-decaprenyl diphosphate + 4-hydroxybenzoate = 4-hydroxy-3-(all-trans-decaprenyl)benzoate + diphosphate [RHEA:44564]

Pathway: menaquinone biosynthesis (quinol/quinone metabolism) in Maylandia zebra.
